Triacylglycerol biosynthesis in Pyxidicoccus fallax

Class: Glycerolipid metabolism. Proteins placed by automatic annotation (unreviewed entries).

Member: diacylglycerol O-acyltransferase (EC 2.3.1.20). Genes: HG543_10045 (A0A848LEE9), HG543_43785 (A0A848LUR3)
  an acyl-CoA + a 1,2-diacyl-sn-glycerol = a triacyl-sn-glycerol + CoA [RHEA:10868]
